Pathway: Drug metabolism - other enzymes - Phalacrocorax aristotelis (European shag)
KEGG pathway parx00983
Organism: Phalacrocorax aristotelis (European shag) (Eukaryotes > Animals > Birds > other Neoaves)
Genes are placed on KEGG's reference pathway by orthology. The organism may not use every step.
Only part of this genome's gene assignments is listed here.
Class: Metabolism > Xenobiotics biodegradation and metabolism

[Reactions]
- Capecitabine (JAN/USP/INN) => 5'-Deoxy-5-fluorocytidine. Capecitabine + H2O <=> 5'-Deoxy-5-fluorocytidine + 1-Pentanol + CO2 (R08220, EC 3.1.1.1). Catalysed by carboxylesterase 1: 142060971.
- 5'-Deoxy-5-fluorocytidine => Doxifluridine (JP19/INN). 5'-Deoxy-5-fluorocytidine + H2O <=> 5'-Deoxy-5-fluorouridine + Ammonia (R08221, EC 3.5.4.5). Catalysed by cytidine deaminase: CDA (142066399).
- Doxifluridine (JP19/INN) => Fluorouracil (JP19/USP/INN). 5'-Deoxy-5-fluorouridine + Orthophosphate <=> 5-FU + 5-Deoxyribose-1-phosphate (R08222, EC 2.4.2.4). Catalysed by thymidine phosphorylase: TYMP (142051975).
- Fluorouracil (JP19/USP/INN) => 5,6-Dihydro-5-fluorouracil. 5-FU + NADPH + H+ <=> 5,6-Dihydro-5-fluorouracil + NADP+ (R08226, EC 1.3.1.2). Catalysed by dihydropyrimidine dehydrogenase (NADP+): DPYD (142059390).
- alpha-Fluoro-beta-ureidopropionic acid => alpha-Fluoro-beta-alanine. alpha-Fluoro-beta-ureidopropionic acid + H2O <=> alpha-Fluoro-beta-alanine + CO2 + Ammonia (R08228, EC 3.5.1.6). Catalysed by beta-ureidopropionase: UPB1 (142064937).
- Fluorouracil (JP19/USP/INN) <=> 5-Fluorouridine. 5-FU + alpha-D-Ribose 1-phosphate <=> 5-Fluorouridine + Orthophosphate (R08229, EC 2.4.2.3). Catalysed by uridine phosphorylase: UPP1 (142053148).
- 5-Fluorouridine => 5-Fluorouridine monophosphate. 5-Fluorouridine + ATP <=> 5-Fluorouridine monophosphate + ADP (R08232, EC 2.7.1.48). Catalysed by uridine kinase: 142054162, UCK2 (142058929), UCKL1 (142064064), UCK1 (142065870).
- 5-Fluorouridine monophosphate => 5-Fluorouridine diphosphate. ATP + 5-Fluorouridine monophosphate <=> ADP + 5-Fluorouridine diphosphate (R11891, EC 2.7.4.14). Catalysed by UMP-CMP kinase: CMPK1 (142059188).
- 5-Fluorouridine diphosphate => 5-Fluorodeoxyuridine diphosphate. 5-Fluorodeoxyuridine diphosphate + Thioredoxin disulfide + H2O <=> 5-Fluorouridine diphosphate + Thioredoxin (R11893, EC 1.17.4.1). Catalysed by ribonucleoside-diphosphate reductase subunit M1: RRM1 (142059912); ribonucleoside-diphosphate reductase subunit M2: RRM2B (142053630), RRM2 (142054358).
- 5-Fluorodeoxyuridine diphosphate => 5-Fluorodeoxyuridine triphosphate. ATP + 5-Fluorodeoxyuridine diphosphate <=> ADP + 5-Fluorodeoxyuridine triphosphate (R11895, EC 2.7.4.6). Catalysed by nucleoside-diphosphate kinase: NME6 (142051985), NME7 (142062832), NME4 (142062863), NME3 (142062864), NME1 (142065101).
- 5-Fluorodeoxyuridine triphosphate => 5-Fluorodeoxyuridine monophosphate. 5-Fluorodeoxyuridine triphosphate + H2O <=> 5-Fluorodeoxyuridine monophosphate + Diphosphate (R11896, EC 3.6.1.23). Catalysed by dUTP diphosphatase: DUT (142060330).
- 5-Fluorodeoxyuridine monophosphate => 5-Fluorodeoxyuridine diphosphate. ATP + 5-Fluorodeoxyuridine monophosphate <=> ADP + 5-Fluorodeoxyuridine diphosphate (R11892, EC 2.7.4.14). Catalysed by UMP-CMP kinase: CMPK1.
- 5-Fluorouridine diphosphate => 5-Fluorouridine triphosphate. ATP + 5-Fluorouridine diphosphate <=> ADP + 5-Fluorouridine triphosphate (R11894, EC 2.7.4.6). Catalysed by nucleoside-diphosphate kinase: NME6, NME7, NME4, NME3, NME1.
- Fluorouracil (JP19/USP/INN) <=> Floxuridine (USP/INN). 5-FU + 2-Deoxy-D-ribose 1-phosphate <=> 5-Fluorodeoxyuridine + Orthophosphate (R08230, EC 2.4.2.4). Catalysed by thymidine phosphorylase: TYMP.
- Floxuridine (USP/INN) => 5-Fluorodeoxyuridine monophosphate. 5-Fluorodeoxyuridine + ATP <=> 5-Fluorodeoxyuridine monophosphate + ADP (R08233, EC 2.7.1.21). Catalysed by thymidine kinase: TK2 (142060957), TK1 (142065217).
- Fluorouracil (JP19/USP/INN) => 5-Fluorouridine monophosphate. 5-FU + 5-Phospho-alpha-D-ribose 1-diphosphate <=> 5-Fluorouridine monophosphate + Diphosphate (R08231, EC 2.4.2.10). Catalysed by uridine monophosphate synthetase: UMPS (142057282).
- Mercaptopurine (INN) => 6-Thiourate. 6-Mercaptopurine + 2 H2O + 2 Oxygen <=> 6-Thiourate + 2 Hydrogen peroxide (R08235, EC 1.17.3.2). Catalysed by xanthine dehydrogenase/oxidase: XDH (142055154).
- Mercaptopurine (INN) => 6-Methylmercaptopurine. 6-Mercaptopurine + S-Adenosyl-L-methionine <=> 6-Methylmercaptopurine + S-Adenosyl-L-homocysteine (R08236, EC 2.1.1.67). Catalysed by thiopurine S-methyltransferase: TPMT (142052979).
- 6-Methylmercaptopurine => 6-Methylthiopurine 5'-monophosphate ribonucleotide. 6-Methylmercaptopurine + 5-Phospho-alpha-D-ribose 1-diphosphate <=> 6-Methylthiopurine 5'-monophosphate ribonucleotide + Diphosphate (R08238, EC 2.4.2.8). Catalysed by hypoxanthine phosphoribosyltransferase: 142060735, HPRT1 (142063267).
- Mercaptopurine (INN) => 6-Thioinosine-5'-monophosphate. 6-Mercaptopurine + 5-Phospho-alpha-D-ribose 1-diphosphate <=> 6-Thioinosine-5'-monophosphate + Diphosphate (R08237, EC 2.4.2.8). Catalysed by hypoxanthine phosphoribosyltransferase: 142060735, HPRT1.
- 6-Thioinosine-5'-monophosphate => 6-Methylthiopurine 5'-monophosphate ribonucleotide. 6-Thioinosine-5'-monophosphate + S-Adenosyl-L-methionine <=> 6-Methylthiopurine 5'-monophosphate ribonucleotide + S-Adenosyl-L-homocysteine (R08239, EC 2.1.1.67). Catalysed by thiopurine S-methyltransferase: TPMT.
- 6-Thioxanthine 5'-monophosphate => 6-Thioguanosine monophosphate. 6-Thioxanthine 5'-monophosphate + ATP + L-Glutamine + H2O <=> 6-Thioguanosine monophosphate + AMP + Diphosphate + L-Glutamate (R08244, EC 6.3.5.2). Catalysed by GMP synthase (glutamine-hydrolysing): GMPS (142059699).
- 6-Thioguanosine monophosphate => 6-Methylthioguanosine monophosphate. 6-Thioguanosine monophosphate + S-Adenosyl-L-methionine <=> 6-Methylthioguanosine monophosphate + S-Adenosyl-L-homocysteine (R08246, EC 2.1.1.67). Catalysed by thiopurine S-methyltransferase: TPMT.
- 6-Mercaptopurine ribonucleoside triphosphate => 6-Thioinosine-5'-monophosphate. 6-Mercaptopurine ribonucleoside triphosphate + H2O <=> 6-Thioinosine-5'-monophosphate + Diphosphate (R08243, EC 3.6.1.66). Catalysed by XTP/dITP diphosphohydrolase: ITPA (142058956).
- Tioguanine (INN) => 6-Thioguanosine monophosphate. Thioguanine + 5-Phospho-alpha-D-ribose 1-diphosphate <=> 6-Thioguanosine monophosphate + Diphosphate (R08245, EC 2.4.2.8). Catalysed by hypoxanthine phosphoribosyltransferase: 142060735, HPRT1.
- N-Acetylisoniazid => Isonicotinic acid + Acetylhydrazine. N-Acetylisoniazid + H2O <=> Acetylhydrazine + Isonicotinic acid (R08249, EC 3.1.1.1). Catalysed by carboxylesterase 1: 142060971.
- Isoniazid (JP19/USP/INN) => Hydrazine + Isonicotinic acid. Isoniazid + H2O <=> Isonicotinic acid + Hydrazine (R08251, EC 3.1.1.1). Catalysed by carboxylesterase 1: 142060971.
- Irinotecan (INN) => SN-38. Irinotecan + H2O <=> SN-38 + 1,4'-Bipiperidine-1'-carboxylic acid (R08255, EC 3.1.1.1). Catalysed by carboxylesterase 1: 142060971.
- SN-38 => SN38 glucuronide. SN-38 + UDP-glucuronate <=> SN38 glucuronide + UDP (R08259, EC 2.4.1.17). Catalysed by glucuronosyltransferase: 142057683.
- SN38 glucuronide => SN-38. SN38 glucuronide + H2O <=> SN-38 + D-Glucuronate (R08260, EC 3.2.1.31). Catalysed by beta-glucuronidase: GUSB (142066000).
- NPC => SN-38. NPC + H2O <=> SN-38 + 4-Amino-1-piperidinecarboxylic acid (R08258, EC 3.1.1.1). Catalysed by carboxylesterase 1: 142060971.
